A KEGG organism pathway
Organism: Aminobacter sp. MSH1 (Prokaryotes > Bacteria > Alphaproteobacteria > Aminobacter)
Projected from a reference pathway through KEGG orthologs, so not all of it need apply to this organism.

[Reaction sequence 1]
1) Propanoyl-CoA => (S)-Methylmalonyl-CoA. ATP + Propanoyl-CoA + HCO3- <=> ADP + Orthophosphate + (S)-Methylmalonyl-CoA (R01859, EC 6.4.1.3). Catalysed by propionyl-CoA carboxylase alpha subunit: accA1_1 (CO731_00954); propionyl-CoA carboxylase beta subunit: accD5 (CO731_00955).
2) (S)-Methylmalonyl-CoA <=> (R)-Methylmalonyl-CoA. (R)-Methylmalonyl-CoA <=> (S)-Methylmalonyl-CoA (R02765, EC 5.1.99.1). Catalysed by methylmalonyl-CoA/ethylmalonyl-CoA epimerase: CO731_02926.
3) (R)-Methylmalonyl-CoA <=> Succinyl-CoA (R00833, EC 5.4.99.2). Catalysed by methylmalonyl-CoA mutase: scpA_1 (CO731_00952).

[Further reactions]
- Propenoyl-CoA <=> 3-Hydroxypropionyl-CoA. 3-Hydroxypropionyl-CoA <=> Propenoyl-CoA + H2O (R03045, EC 4.2.1.17). Catalysed by enoyl-CoA hydratase: echA8_2 (CO731_05272); 3-hydroxyacyl-CoA dehydrogenase / enoyl-CoA hydratase / 3-hydroxybutyryl-CoA epimerase: fadJ (CO731_05061).
- 3-Oxopropanoate => Acetyl-CoA. 3-Oxopropanoate + CoA + NAD+ <=> Acetyl-CoA + CO2 + NADH + H+ (R00705, EC 1.2.1.18, 1.2.1.27). Catalysed by malonate-semialdehyde dehydrogenase (acetylating) / methylmalonate-semialdehyde dehydrogenase: mmsA (CO731_01290).
- 3-Oxopropanoate => Acetyl-CoA. 3-Oxopropanoate + CoA + NADP+ <=> Acetyl-CoA + CO2 + NADPH + H+ (R00706, EC 1.2.1.18). Catalysed by malonate-semialdehyde dehydrogenase (acetylating) / methylmalonate-semialdehyde dehydrogenase: mmsA.
- (Z)-But-2-ene-1,2,3-tricarboxylate <=> (2S,3R)-3-Hydroxybutane-1,2,3-tricarboxylate. (2S,3R)-3-Hydroxybutane-1,2,3-tricarboxylate <=> (Z)-But-2-ene-1,2,3-tricarboxylate + H2O (R04425, EC 4.2.1.99). Catalysed by aconitate hydratase A / 2-methylisocitrate dehydratase: acnA_1 (CO731_01075), acnA_2 (CO731_01862).
- (2S,3R)-3-Hydroxybutane-1,2,3-tricarboxylate <=> Succinate. (2S,3R)-3-Hydroxybutane-1,2,3-tricarboxylate <=> Pyruvate + Succinate (R00409, EC 4.1.3.30). Catalysed by isocitrate/methylisocitrate lyase: CO731_01951, icl (CO731_04791).
- Propanoyl-CoA <=> Propionyladenylate. Propionyladenylate + CoA <=> AMP + Propanoyl-CoA (R00926, EC 6.2.1.1, 6.2.1.17). Catalysed by acetyl-CoA synthetase: acsA_1 (CO731_01196), acsA_3 (CO731_01877); propionyl-CoA synthetase: acsA_2 (CO731_01462).
- Propionyladenylate <=> Propanoate. ATP + Propanoate <=> Diphosphate + Propionyladenylate (R01354, EC 6.2.1.1, 6.2.1.17). Catalysed by acetyl-CoA synthetase: acsA_1, acsA_3; propionyl-CoA synthetase: acsA_2.
- Propanoyl phosphate <=> Propanoyl-CoA. Propanoyl-CoA + Orthophosphate <=> Propanoyl phosphate + CoA (R00921, EC 2.3.1.8). Catalysed by phosphate acetyltransferase: eutD (CO731_05584).
- Thiamin diphosphate + 2-Oxobutanoate => 2-(alpha-Hydroxypropyl)thiamine diphosphate. 2-Oxobutanoate + Thiamin diphosphate <=> 2-(alpha-Hydroxypropyl)thiamine diphosphate + CO2 (R10996, EC 1.2.4.4). Catalysed by 2-oxoisovalerate dehydrogenase E1 component subunit alpha: bkdA1 (CO731_01638); 2-oxoisovalerate dehydrogenase E1 component subunit beta: bkdA2 (CO731_01639).
- 2-(alpha-Hydroxypropyl)thiamine diphosphate + Enzyme N6-(lipoyl)lysine <=> Enzyme N6-(S-propyldihydrolipoyl)lysine + Thiamin diphosphate (R10997, EC 1.2.4.4). Catalysed by 2-oxoisovalerate dehydrogenase E1 component subunit alpha: bkdA1; 2-oxoisovalerate dehydrogenase E1 component subunit beta: bkdA2.
- Enzyme N6-(S-propyldihydrolipoyl)lysine => Enzyme N6-(dihydrolipoyl)lysine + Propanoyl-CoA. Propanoyl-CoA + Enzyme N6-(dihydrolipoyl)lysine <=> CoA + Enzyme N6-(S-propyldihydrolipoyl)lysine (R10998, EC 2.3.1.168). Catalysed by 2-oxoisovalerate dehydrogenase E2 component (dihydrolipoyl transacylase): bkdB (CO731_01640).
- Enzyme N6-(dihydrolipoyl)lysine => Enzyme N6-(lipoyl)lysine. Enzyme N6-(dihydrolipoyl)lysine + NAD+ <=> Enzyme N6-(lipoyl)lysine + NADH + H+ (R07618, EC 1.8.1.4). Catalysed by dihydrolipoyl dehydrogenase: lpd3 (CO731_01086), lpdV (CO731_01641), lpd_2 (CO731_03383).
- Propanoate <=> Propanoyl-CoA. Acetyl-CoA + Propanoate <=> Acetate + Propanoyl-CoA (R00928, EC 2.8.3.1). Catalysed by propionate CoA-transferase: ydiF (CO731_02112).
- Propanoate <=> Propanoyl phosphate. ATP + Propanoate <=> ADP + Propanoyl phosphate (R01353, EC 2.7.2.1). Catalysed by acetate kinase: tdcD (CO731_03215).
- Propenoyl-CoA => Propanoyl-CoA. Propanoyl-CoA + NADP+ <=> Propenoyl-CoA + NADPH + H+ (R00919, EC 1.3.1.-). Catalysed by acrylyl-CoA reductase (NADPH): acuI (CO731_05282).
- 3-Oxopropanoate <=> beta-Alanine. L-Alanine + 3-Oxopropanoate <=> Pyruvate + beta-Alanine (R00907, EC 2.6.1.18). Catalysed by beta-alanine--pyruvate transaminase: CO731_02737.
- beta-Alanine <=> 3-Oxopropanoate. beta-Alanine + 2-Oxoglutarate <=> 3-Oxopropanoate + L-Glutamate (R00908, EC 2.6.1.19). Catalysed by 4-aminobutyrate aminotransferase: puuE (CO731_00486).
- Acetyl-CoA => Malonyl-CoA. ATP + Acetyl-CoA + HCO3- <=> ADP + Orthophosphate + Malonyl-CoA (R00742, EC 6.4.1.2). Catalysed by acetyl-CoA carboxylase, biotin carboxylase subunit: accC (CO731_03784); acetyl-CoA carboxylase carboxyl transferase subunit alpha: accA (CO731_01693); acetyl-CoA carboxylase carboxyl transferase subunit beta: accD (CO731_00888); acetyl-CoA carboxylase biotin carboxyl carrier protein: accB (CO731_03783).
- (S)-Methylmalonate semialdehyde => Propanoyl-CoA. (S)-Methylmalonate semialdehyde + CoA + NAD+ <=> Propanoyl-CoA + CO2 + NADH + H+ (R00935, EC 1.2.1.27). Catalysed by malonate-semialdehyde dehydrogenase (acetylating) / methylmalonate-semialdehyde dehydrogenase: mmsA.
- Succinate <=> Succinyl-CoA. ATP + Succinate + CoA <=> ADP + Orthophosphate + Succinyl-CoA (R00405, EC 6.2.1.5). Catalysed by succinyl-CoA synthetase alpha subunit: sucD_1 (CO731_01078); succinyl-CoA synthetase beta subunit: sucC_1 (CO731_01077).
- Glycerone phosphate => Methylglyoxal. Glycerone phosphate <=> Methylglyoxal + Orthophosphate (R01016, EC 4.2.3.3). Catalysed by methylglyoxal synthase: mgsA (CO731_00791).
- Methylglyoxal => Hydroxyacetone. Methylglyoxal + NADH + H+ <=> Hydroxyacetone + NAD+ (R10718, EC 1.1.1.-). Catalysed by methylglyoxal reductase: yhdN (CO731_03539).
- (S)-Lactate <=> Lactoyl-CoA. Lactoyl-CoA + Propanoate <=> (S)-Lactate + Propanoyl-CoA (R01449, EC 2.8.3.1). Catalysed by propionate CoA-transferase: ydiF.

Name of this pathway: Propanoate metabolism - Aminobacter sp. MSH1
KEGG pathway amih00640
Class: Metabolism > Carbohydrate metabolism

[Modules complete in this genome]
- Propanoyl-CoA metabolism, propanoyl-CoA => succinyl-CoA (M00741)
